L-isoleucine biosynthesis in Marinomonas piezotolerans

Class: Amino-acid biosynthesis. Proteins placed by automatic annotation (unreviewed entries).

Sub-pathway: 2-oxobutanoate from L-threonine
Step 1 of 1: threonine ammonia-lyase (EC 4.3.1.19). Genes: ilvA (DN730_14690, A0A370U6I5)
  L-threonine = 2-oxobutanoate + NH4(+) [RHEA:22108]

Sub-pathway: L-isoleucine from 2-oxobutanoate
Step 1 of 4: acetolactate synthase (EC 2.2.1.6). Genes: DN730_18295 (A0A370U4G4), DN730_18290 (A0A370U4H3)
  2 pyruvate + H(+) = (2S)-2-acetolactate + CO2 [RHEA:25249]
Step 2 of 4: ketol-acid reductoisomerase (NADP(+)) (EC 1.1.1.86); ketol-acid reductoisomerase [NAD(P)(+)] (EC 1.1.1.383). Genes: ilvC (DN730_05280, A0A370UBB6)
  (2R)-2,3-dihydroxy-3-methylbutanoate + NADP(+) = (2S)-2-acetolactate + NADPH + H(+) [RHEA:22068]
  (2R,3R)-2,3-dihydroxy-3-methylpentanoate + NADP(+) = (S)-2-ethyl-2-hydroxy-3-oxobutanoate + NADPH + H(+) [RHEA:13493]
Step 3 of 4: dihydroxy-acid dehydratase (EC 4.2.1.9). Genes: ilvD (DN730_17885, A0A370U4V0)
  (2R,3R)-2,3-dihydroxy-3-methylpentanoate = (S)-3-methyl-2-oxopentanoate + H2O [RHEA:27694]
  (2R)-2,3-dihydroxy-3-methylbutanoate = 3-methyl-2-oxobutanoate + H2O [RHEA:24809]
Step 4 of 4: branched-chain-amino-acid transaminase (EC 2.6.1.42). Genes: DN730_06525 (A0A370UBU0)
  L-isoleucine + 2-oxoglutarate = (S)-3-methyl-2-oxopentanoate + L-glutamate [RHEA:24801]
  L-valine + 2-oxoglutarate = 3-methyl-2-oxobutanoate + L-glutamate [RHEA:24813]
  L-leucine + 2-oxoglutarate = 4-methyl-2-oxopentanoate + L-glutamate [RHEA:18321]
